A6KE27
Organism: Rattus norvegicus (translated from human by orthology)
Evidence: text mining, prediction, high-throughput screens or automatic expansion of pathway diagrams; not curated as such by hand
Identifier: A6KE27

Text-mined or predicted regulation:
1. Supt20h induces transcription of A6KE27 [ExTRI; PMID 12070015]
2. Transcription factors without a cited paper, each regulates transcription of A6KE27: A0A8I5ZMQ8 [HOCOMOCO, JASPAR, PAZAR, DoRothEA confidence C]; E2f4, Ets1, Fos, Foxa1, Gata2, Gata3, Tfap2c [PAZAR, DoRothEA confidence D]